A KEGG organism pathway
Organism: Pseudoalteromonas viridis (Prokaryotes > Bacteria > other Gammaproteobacteria > Pseudoalteromonas)
Genes are placed on KEGG's reference pathway by orthology. The organism may not use every step.

Reaction sequence 1 (genes listed for only part of it)
1) Triacylglycerol => 1,2-Diacyl-sn-glycerol. Triacylglycerol + H2O <=> 1,2-Diacyl-sn-glycerol + Fatty acid (R02250, EC 3.1.1.3). Catalysed by triacylglycerol lipase: J5X90_22295.
2) 1,2-Diacyl-sn-glycerol => 1-Acylglycerol. 1,2-Diacyl-sn-glycerol + H2O <=> 1-Acylglycerol + Fatty acid (R02687, EC 3.1.1.3). Catalysed by triacylglycerol lipase: J5X90_22295.
3) 1-Acylglycerol => Glycerol. Reaction R01351. No gene is listed for this step.

Further reactions
  sn-Glycerol 3-phosphate => 1-Acyl-sn-glycerol 3-phosphate. sn-Glycerol 3-phosphate + Acyl-CoA <=> 1-Acyl-sn-glycerol 3-phosphate + CoA (R00851, EC 2.3.1.15). Catalysed by glycerol-3-phosphate O-acyltransferase: plsB (J5X90_06360).
  1-Acyl-sn-glycerol 3-phosphate => Phosphatidate. Phosphatidate + CoA <=> 1-Acyl-sn-glycerol 3-phosphate + Acyl-CoA (R02241, EC 2.3.1.51). Catalysed by 1-acyl-sn-glycerol-3-phosphate acyltransferase: J5X90_08485.
  Acyl phosphate + sn-Glycerol 3-phosphate => 1-Acyl-sn-glycerol 3-phosphate. Acyl phosphate + sn-Glycerol 3-phosphate <=> 1-Acyl-sn-glycerol 3-phosphate + Orthophosphate (R12241, EC 2.3.1.275). Catalysed by acyl phosphate:glycerol-3-phosphate acyltransferase: plsY (J5X90_09190).
  1,2-Diacyl-sn-glycerol => Phosphatidate. ATP + 1,2-Diacyl-sn-glycerol <=> ADP + Phosphatidate (R02240, EC 2.7.1.107). Catalysed by diacylglycerol kinase (ATP): J5X90_05930.
  1,2-Diacyl-sn-glycerol => 3-D-Glucosyl-1,2-diacylglycerol. UDP-glucose + 1,2-Diacyl-sn-glycerol <=> UDP + 3-D-Glucosyl-1,2-diacylglycerol (R02689, EC 2.4.1.315). Catalysed by processive 1,2-diacylglycerol beta-glucosyltransferase: J5X90_19050.
  3-D-Glucosyl-1,2-diacylglycerol => Diglucosyldiacylglycerol. 3-D-Glucosyl-1,2-diacylglycerol + UDP-glucose <=> Diglucosyldiacylglycerol + UDP (R04377, EC 2.4.1.315). Catalysed by processive 1,2-diacylglycerol beta-glucosyltransferase: J5X90_19050.
  D-Glycerate => 3-Phospho-D-glycerate. ATP + D-Glycerate <=> ADP + 3-Phospho-D-glycerate (R01514, EC 2.7.1.31). Catalysed by D-glycerate 3-kinase: J5X90_16485.
  Acyl-[acyl-carrier protein] => Acyl phosphate. Acyl-[acyl-carrier protein] + Orthophosphate <=> Acyl phosphate + Acyl-carrier protein (R12240, EC 2.3.1.274). Catalysed by phosphate acyltransferase: plsX (J5X90_17085).

Compounds on the reference map, across all species
UDP-glucose; Acyl-CoA; sn-Glycerol 3-phosphate; D-Glucose 1-phosphate; Glycerone phosphate; Glycerol; Fatty acid; Acyl-[acyl-carrier protein]; Glycerone; 3-Phospho-D-glycerate; D-Glycerate; Phosphatidate; Triacylglycerol; D-Glyceraldehyde; 2-Phospho-D-glycerate; 1,2-Diacyl-sn-glycerol; 1-Acyl-sn-glycerol 3-phosphate; 3-Hydroxypropanal; 1-Acylglycerol; Acyl phosphate; Propane-1,3-diol; 1,2-Diacyl-3-beta-D-galactosyl-sn-glycerol; 3-D-Glucosyl-1,2-diacylglycerol; 2-Acyl-3-O-(beta-D-galactosyl)-sn-glycerol; 1,2-Diacyl-3-[3-(alpha-D-N-acetylneuraminyl)-beta-D-galactosyl]-sn-glycerol; 3-beta-D-Galactosyl-sn-glycerol; Digalactosyl-diacylglycerol; Acyl1-monogalactosyl-diacylglycerol; Diglucosyldiacylglycerol; Glycerophosphoglycoglycerolipid; Lipoteichoic acid; 1,2-Diacyl-3-alpha-D-glucosyl-sn-glycerol; alpha-Kojibiosyldiacylglycerol; UDP-6-sulfoquinovose; Sulfoquinovosyldiacylglycerol; Glycerophosphoglycoglycerolipid; Lipoteichoic acid; 1,2-Diacyl-3-O-[beta-D-galactosyl-(1->6)-beta-D-galactosyl]-sn-glycerol

The pathway described above: Glycerolipid metabolism - Pseudoalteromonas viridis
KEGG pathway pvb00561
Class: Metabolism > Lipid metabolism

Related pathways
  Glycolysis / Gluconeogenesis; Fatty acid degradation; Glycerophospholipid metabolism
